Organism: Cucumis sativus
Source: PlantRegMap
Method: promoter scan with the factor's binding motif, no further support

Genes with the motif in their promoter (1448):
Cucsa.001840 Cucsa.002290 Cucsa.002300 Cucsa.002320 Cucsa.002600 Cucsa.002900 Cucsa.003840 Cucsa.003900 Cucsa.004540 Cucsa.005210 Cucsa.005230 Cucsa.005270 Cucsa.005410 Cucsa.006220 Cucsa.006310 Cucsa.007200 Cucsa.010600 Cucsa.010840 Cucsa.011020 Cucsa.011060 Cucsa.011080 Cucsa.011170 Cucsa.011330 Cucsa.011740 Cucsa.011750
Cucsa.011900 Cucsa.011990 Cucsa.012160 Cucsa.012640 Cucsa.012850 Cucsa.012930 Cucsa.012940 Cucsa.017040 Cucsa.018040 Cucsa.018150 Cucsa.018280 Cucsa.019900 Cucsa.021410 Cucsa.023010 Cucsa.023030 Cucsa.023230 Cucsa.025190 Cucsa.026920 Cucsa.027420 Cucsa.027590 Cucsa.027750 Cucsa.029530 Cucsa.031330 Cucsa.031380 Cucsa.031390
Cucsa.031550 Cucsa.031650 Cucsa.031660 Cucsa.031810 Cucsa.032040 Cucsa.032180 Cucsa.032260 Cucsa.032300 Cucsa.032460 Cucsa.032510 Cucsa.032570 Cucsa.032690 Cucsa.032720 Cucsa.032800 Cucsa.032830 Cucsa.032930 Cucsa.033170 Cucsa.033640 Cucsa.033910 Cucsa.034440 Cucsa.034660 Cucsa.034770 Cucsa.034840 Cucsa.038050 Cucsa.038810
Cucsa.039100 Cucsa.040120 Cucsa.040330 Cucsa.040650 Cucsa.041490 Cucsa.041580 Cucsa.041790 Cucsa.041950 Cucsa.041960 Cucsa.041990 Cucsa.042430 Cucsa.042580 Cucsa.042690 Cucsa.043260 Cucsa.043350 Cucsa.043720 Cucsa.043760 Cucsa.044290 Cucsa.044410 Cucsa.044720 Cucsa.044740 Cucsa.045020 Cucsa.045050 Cucsa.045270 Cucsa.045390
Cucsa.045860 Cucsa.045910 Cucsa.046510 Cucsa.046990 Cucsa.047080 Cucsa.047330 Cucsa.047460 Cucsa.047700 Cucsa.047880 Cucsa.047920 Cucsa.048050 Cucsa.048230 Cucsa.048260 Cucsa.048590 Cucsa.048600 Cucsa.048880 Cucsa.049630 Cucsa.049890 Cucsa.050010 Cucsa.050050 Cucsa.050130 Cucsa.050140 Cucsa.050170 Cucsa.050180 Cucsa.050490
Cucsa.050500 Cucsa.050970 Cucsa.050990 Cucsa.051140 Cucsa.051190 Cucsa.052550 Cucsa.052720 Cucsa.052870 Cucsa.053330 Cucsa.053390 Cucsa.053480 Cucsa.053900 Cucsa.054040 Cucsa.054090 Cucsa.054200 Cucsa.054210 Cucsa.054530 Cucsa.055340 Cucsa.055900 Cucsa.056190 Cucsa.057580 Cucsa.057700 Cucsa.057790 Cucsa.058020 Cucsa.058260
Cucsa.058310 Cucsa.058420 Cucsa.058540 Cucsa.058670 Cucsa.058870 Cucsa.058930 Cucsa.058940 Cucsa.059080 Cucsa.059580 Cucsa.059600 Cucsa.059700 Cucsa.059890 Cucsa.060080 Cucsa.060110 Cucsa.060550 Cucsa.061700 Cucsa.062060 Cucsa.062070 Cucsa.062320 Cucsa.062730 Cucsa.062940 Cucsa.063160 Cucsa.063430 Cucsa.063710 Cucsa.065540
Cucsa.065550 Cucsa.065560 Cucsa.065740 Cucsa.065790 Cucsa.065850 Cucsa.065920 Cucsa.066090 Cucsa.066200 Cucsa.066340 Cucsa.066400 Cucsa.066440 Cucsa.066660 Cucsa.066670 Cucsa.066780 Cucsa.066880 Cucsa.067160 Cucsa.067560 Cucsa.067590 Cucsa.069160 Cucsa.069410 Cucsa.069780 Cucsa.070840 Cucsa.071710 Cucsa.072570 Cucsa.072650
Cucsa.073020 Cucsa.074390 Cucsa.074420 Cucsa.074680 Cucsa.074830 Cucsa.074850 Cucsa.075360 Cucsa.075600 Cucsa.075620 Cucsa.075720 Cucsa.075870 Cucsa.076420 Cucsa.076970 Cucsa.077200 Cucsa.077240 Cucsa.077360 Cucsa.077400 Cucsa.077460 Cucsa.077520 Cucsa.077970 Cucsa.078180 Cucsa.078240 Cucsa.078720 Cucsa.078770 Cucsa.078930
Cucsa.078950 Cucsa.079350 Cucsa.079390 Cucsa.079400 Cucsa.079510 Cucsa.079660 Cucsa.081240 Cucsa.083100 Cucsa.083120 Cucsa.083130 Cucsa.083550 Cucsa.083610 Cucsa.083990 Cucsa.084000 Cucsa.084430 Cucsa.084830 Cucsa.085890 Cucsa.086040 Cucsa.086100 Cucsa.086260 Cucsa.086380 Cucsa.086410 Cucsa.086670 Cucsa.086740 Cucsa.087530
Cucsa.087560 Cucsa.088240 Cucsa.088280 Cucsa.089150 Cucsa.089190 Cucsa.089260 Cucsa.089490 Cucsa.089550 Cucsa.089570 Cucsa.089570.2 Cucsa.089590 Cucsa.089700 Cucsa.089970 Cucsa.090070 Cucsa.090240 Cucsa.090290 Cucsa.090340 Cucsa.090590 Cucsa.090820 Cucsa.090870 Cucsa.091080 Cucsa.091090 Cucsa.091100 Cucsa.091190 Cucsa.091220
Cucsa.091260 Cucsa.091490 Cucsa.091600 Cucsa.091670 Cucsa.091740 Cucsa.091860 Cucsa.092210 Cucsa.092350 Cucsa.092430 Cucsa.093660 Cucsa.093710 Cucsa.093820 Cucsa.094280 Cucsa.094420 Cucsa.094840 Cucsa.094970 Cucsa.095030 Cucsa.095310 Cucsa.095530 Cucsa.095670 Cucsa.095680 Cucsa.095970 Cucsa.096020 Cucsa.096120 Cucsa.096250
Cucsa.096530 Cucsa.096550 Cucsa.096580 Cucsa.096610 Cucsa.096720 Cucsa.096760 Cucsa.097160 Cucsa.097180 Cucsa.097190 Cucsa.097380 Cucsa.097500 Cucsa.098030 Cucsa.098130 Cucsa.098260 Cucsa.098390 Cucsa.098410 Cucsa.098650 Cucsa.099540 Cucsa.099760 Cucsa.099840 Cucsa.099880 Cucsa.100060 Cucsa.100250 Cucsa.100270 Cucsa.100350
Cucsa.100370 Cucsa.100750 Cucsa.100910 Cucsa.101030 Cucsa.101490 Cucsa.101520 Cucsa.101820 Cucsa.102140 Cucsa.102310 Cucsa.102380 Cucsa.102390 Cucsa.102480 Cucsa.102600 Cucsa.102720 Cucsa.102880 Cucsa.103040 Cucsa.103160 Cucsa.103200 Cucsa.103240 Cucsa.103280 Cucsa.103580 Cucsa.103760 Cucsa.104170 Cucsa.104410 Cucsa.104470
Cucsa.104590 Cucsa.104690 Cucsa.104790 Cucsa.104930 Cucsa.105330 Cucsa.105340 Cucsa.105440 Cucsa.105460 Cucsa.105890 Cucsa.106100 Cucsa.106400 Cucsa.106410 Cucsa.106670 Cucsa.106680 Cucsa.106700 Cucsa.106720 Cucsa.106750 Cucsa.106880 Cucsa.106990 Cucsa.107100 Cucsa.107110 Cucsa.107190 Cucsa.107340 Cucsa.107350 Cucsa.108000
Cucsa.108040 Cucsa.108170 Cucsa.108470 Cucsa.108490 Cucsa.108640 Cucsa.108700 Cucsa.108760 Cucsa.109260 Cucsa.109340 Cucsa.109400 Cucsa.109520 Cucsa.109850 Cucsa.110070 Cucsa.111140 Cucsa.111370 Cucsa.111420 Cucsa.111700 Cucsa.111790 Cucsa.111810 Cucsa.111860 Cucsa.111870 Cucsa.112120 Cucsa.112280 Cucsa.112510 Cucsa.112520
Cucsa.112580 Cucsa.112700 Cucsa.112740 Cucsa.112750 Cucsa.112900 Cucsa.112930 Cucsa.113030 Cucsa.113060 Cucsa.113100 Cucsa.113320 Cucsa.113350 Cucsa.113480 Cucsa.113530 Cucsa.113590 Cucsa.113600 Cucsa.113690 Cucsa.113720 Cucsa.114330 Cucsa.114350 Cucsa.114650 Cucsa.114730 Cucsa.114740 Cucsa.114960 Cucsa.115530 Cucsa.115540
Cucsa.115550 Cucsa.115650 Cucsa.116230 Cucsa.116350 Cucsa.116360 Cucsa.116400 Cucsa.116560 Cucsa.116580 Cucsa.116750 Cucsa.116960 Cucsa.117200 Cucsa.117300 Cucsa.117690 Cucsa.117770 Cucsa.117790 Cucsa.117810 Cucsa.118260 Cucsa.118420 Cucsa.118450 Cucsa.118640 Cucsa.118690 Cucsa.118770 Cucsa.118850 Cucsa.118860 Cucsa.118890
Cucsa.118900 Cucsa.119030 Cucsa.119150 Cucsa.119350 Cucsa.119450 Cucsa.119530 Cucsa.119890 Cucsa.120170 Cucsa.120270 Cucsa.120280 Cucsa.120420 Cucsa.120530 Cucsa.120640 Cucsa.120990 Cucsa.121020 Cucsa.121050 Cucsa.121410 Cucsa.121440 Cucsa.121540 Cucsa.121650 Cucsa.122030 Cucsa.122420 Cucsa.122750 Cucsa.123040 Cucsa.123050
Cucsa.123090 Cucsa.123210 Cucsa.124370 Cucsa.124420 Cucsa.124440 Cucsa.124680 Cucsa.124730 Cucsa.124760 Cucsa.124870 Cucsa.124960 Cucsa.125070 Cucsa.125460 Cucsa.126250 Cucsa.126270 Cucsa.126310 Cucsa.126540 Cucsa.126670 Cucsa.126950 Cucsa.127570 Cucsa.127580 Cucsa.127900 Cucsa.128000 Cucsa.128110 Cucsa.128140 Cucsa.128510
Cucsa.128610 Cucsa.128900 Cucsa.129000 Cucsa.129340 Cucsa.129560 Cucsa.130020 Cucsa.130070 Cucsa.130230 Cucsa.130380 Cucsa.130530 Cucsa.130590 Cucsa.130630 Cucsa.130780 Cucsa.132220 Cucsa.132320 Cucsa.132750 Cucsa.132780 Cucsa.132850 Cucsa.132890 Cucsa.132930 Cucsa.133190 Cucsa.133290 Cucsa.133370 Cucsa.133650 Cucsa.134650
Cucsa.134820 Cucsa.135250 Cucsa.135410 Cucsa.135510 Cucsa.135590 Cucsa.135610 Cucsa.135630 Cucsa.135770 Cucsa.135830 Cucsa.136400 Cucsa.136590 Cucsa.136770 Cucsa.137360 Cucsa.137430 Cucsa.137620 Cucsa.138470 Cucsa.138770 Cucsa.139100 Cucsa.139200 Cucsa.139300 Cucsa.139310 Cucsa.139350 Cucsa.139410 Cucsa.139440 Cucsa.139450
Cucsa.139490 Cucsa.139620 Cucsa.140330 Cucsa.140340 Cucsa.140440 Cucsa.140690 Cucsa.141980 Cucsa.142780 Cucsa.142800 Cucsa.142840 Cucsa.142900 Cucsa.143140 Cucsa.143200 Cucsa.143420 Cucsa.144450 Cucsa.146120 Cucsa.146560 Cucsa.146610 Cucsa.146620 Cucsa.146830 Cucsa.146930 Cucsa.146950 Cucsa.146990 Cucsa.147020 Cucsa.147620
Cucsa.147690 Cucsa.147780 Cucsa.148040 Cucsa.148400 Cucsa.148460 Cucsa.148480 Cucsa.148860 Cucsa.149130 Cucsa.149450 Cucsa.149840 Cucsa.151680 Cucsa.151770 Cucsa.152100 Cucsa.152640 Cucsa.152710 Cucsa.153090 Cucsa.153100 Cucsa.153260 Cucsa.153550 Cucsa.155360 Cucsa.155430 Cucsa.156010 Cucsa.156200 Cucsa.157070 Cucsa.157510
Cucsa.157530 Cucsa.157960 Cucsa.158040 Cucsa.158260 Cucsa.158270 Cucsa.158730 Cucsa.158830 Cucsa.158900 Cucsa.159720 Cucsa.159750 Cucsa.159800 Cucsa.160480 Cucsa.160580 Cucsa.160900 Cucsa.160910 Cucsa.160970 Cucsa.161020 Cucsa.161160 Cucsa.161280 Cucsa.161700 Cucsa.161810 Cucsa.161840 Cucsa.161870 Cucsa.161980 Cucsa.162080
Cucsa.162180 Cucsa.162240 Cucsa.162450 Cucsa.162680 Cucsa.163230 Cucsa.163300 Cucsa.163320 Cucsa.163550 Cucsa.163560 Cucsa.163740 Cucsa.164240 Cucsa.164280 Cucsa.164660 Cucsa.164840 Cucsa.164930 Cucsa.165280 Cucsa.165290 Cucsa.165300 Cucsa.165520 Cucsa.165590 Cucsa.165850 Cucsa.165910 Cucsa.166240 Cucsa.166480 Cucsa.166830
Cucsa.166910 Cucsa.166950 Cucsa.167250 Cucsa.167420 Cucsa.167430 Cucsa.167520 Cucsa.168020 Cucsa.168300 Cucsa.168310 Cucsa.168370 Cucsa.168390 Cucsa.169610 Cucsa.169940 Cucsa.170660 Cucsa.172080 Cucsa.172440 Cucsa.173540 Cucsa.173610 Cucsa.174110 Cucsa.174430 Cucsa.174540 Cucsa.175400 Cucsa.175530 Cucsa.175830 Cucsa.175890
Cucsa.176090 Cucsa.176520 Cucsa.176780 Cucsa.176850 Cucsa.176880 Cucsa.176920 Cucsa.177320 Cucsa.177370 Cucsa.177380 Cucsa.178160 Cucsa.178560 Cucsa.178830 Cucsa.178870 Cucsa.178890 Cucsa.179000 Cucsa.179030 Cucsa.179650 Cucsa.179680 Cucsa.179920 Cucsa.179930 Cucsa.180150 Cucsa.180690 Cucsa.181000 Cucsa.181110 Cucsa.181220
Cucsa.181750 Cucsa.181800 Cucsa.181900 Cucsa.181950 Cucsa.181960 Cucsa.182160 Cucsa.184360 Cucsa.184410 Cucsa.184510 Cucsa.184550 Cucsa.184620 Cucsa.184640 Cucsa.184680 Cucsa.185100 Cucsa.185300 Cucsa.185310 Cucsa.185330 Cucsa.185440 Cucsa.185480 Cucsa.185550 Cucsa.185650 Cucsa.185830 Cucsa.185900 Cucsa.186160 Cucsa.187210
Cucsa.188110 Cucsa.189580 Cucsa.191620 Cucsa.192180 Cucsa.192280 Cucsa.192330 Cucsa.192480 Cucsa.192720 Cucsa.193060 Cucsa.193090 Cucsa.193130 Cucsa.193320 Cucsa.193350 Cucsa.193860 Cucsa.194180 Cucsa.195210 Cucsa.196260 Cucsa.196460 Cucsa.196540 Cucsa.196660 Cucsa.196670 Cucsa.196860 Cucsa.196900 Cucsa.196940 Cucsa.196950
Cucsa.197280 Cucsa.197310 Cucsa.197420 Cucsa.197830 Cucsa.197870 Cucsa.198160 Cucsa.198410 Cucsa.198480 Cucsa.198580 Cucsa.198690 Cucsa.199030 Cucsa.199050 Cucsa.200100 Cucsa.200210 Cucsa.200230 Cucsa.201360 Cucsa.201460 Cucsa.201920 Cucsa.202090 Cucsa.202120 Cucsa.202330 Cucsa.202430 Cucsa.203800 Cucsa.204960 Cucsa.204980
Cucsa.205250 Cucsa.205260 Cucsa.205280 Cucsa.206810 Cucsa.206910 Cucsa.206990 Cucsa.207320 Cucsa.207620 Cucsa.209130 Cucsa.209340 Cucsa.209350 Cucsa.209580 Cucsa.212380 Cucsa.212580 Cucsa.212620 Cucsa.213020 Cucsa.213050 Cucsa.213090 Cucsa.213150 Cucsa.213250 Cucsa.213330 Cucsa.213790 Cucsa.213800 Cucsa.217740 Cucsa.217850
Cucsa.218190 Cucsa.218250 Cucsa.218390 Cucsa.218690 Cucsa.218800 Cucsa.218810 Cucsa.218950 Cucsa.219210 Cucsa.219490 Cucsa.219600 Cucsa.219630 Cucsa.219670 Cucsa.219780 Cucsa.219880 Cucsa.219960 Cucsa.220110 Cucsa.220210 Cucsa.220260 Cucsa.220350 Cucsa.223020 Cucsa.223450 Cucsa.226870 Cucsa.228370 Cucsa.228410 Cucsa.228740
Cucsa.231900 Cucsa.231910 Cucsa.232150 Cucsa.232190 Cucsa.232410 Cucsa.232560 Cucsa.232730 Cucsa.232740 Cucsa.234050 Cucsa.234120 Cucsa.234260 Cucsa.235110 Cucsa.236060 Cucsa.236100 Cucsa.236480 Cucsa.236540 Cucsa.236570 Cucsa.236620 Cucsa.236650 Cucsa.236970 Cucsa.237260 Cucsa.237330 Cucsa.237360 Cucsa.237470 Cucsa.238150
Cucsa.238190 Cucsa.238500 Cucsa.238530 Cucsa.239230 Cucsa.239260 Cucsa.239320 Cucsa.239460 Cucsa.239600 Cucsa.239610 Cucsa.239620 Cucsa.239630 Cucsa.239690 Cucsa.239770 Cucsa.239910 Cucsa.240170 Cucsa.240390 Cucsa.240440 Cucsa.240920 Cucsa.241110 Cucsa.241220 Cucsa.241580 Cucsa.241880 Cucsa.241940 Cucsa.242400 Cucsa.242580
Cucsa.242660 Cucsa.242720 Cucsa.242840 Cucsa.242910 Cucsa.243390 Cucsa.244260 Cucsa.244470 Cucsa.244590 Cucsa.244610 Cucsa.245350 Cucsa.246950 Cucsa.247290 Cucsa.247810 Cucsa.248550 Cucsa.248590 Cucsa.248820 Cucsa.248850 Cucsa.248870 Cucsa.248950 Cucsa.249070 Cucsa.249630 Cucsa.249980 Cucsa.250380 Cucsa.250500 Cucsa.250560
Cucsa.250860 Cucsa.250980 Cucsa.251000 Cucsa.251040 Cucsa.251190 Cucsa.251670 Cucsa.251740 Cucsa.252060 Cucsa.252390 Cucsa.252430 Cucsa.252580 Cucsa.252600 Cucsa.252660 Cucsa.252760 Cucsa.252770 Cucsa.252820 Cucsa.253090 Cucsa.253240 Cucsa.253400 Cucsa.253420 Cucsa.253430 Cucsa.253550 Cucsa.253580 Cucsa.253790 Cucsa.253900
Cucsa.253960 Cucsa.254180 Cucsa.254280 Cucsa.254320 Cucsa.254350 Cucsa.254530 Cucsa.254590 Cucsa.254620 Cucsa.254690 Cucsa.254730 Cucsa.254840 Cucsa.254940 Cucsa.255000 Cucsa.255130 Cucsa.255310 Cucsa.255690 Cucsa.255850 Cucsa.255890 Cucsa.256430 Cucsa.256470 Cucsa.256480 Cucsa.256600 Cucsa.256640 Cucsa.257130 Cucsa.257200
Cucsa.257510 Cucsa.257520 Cucsa.257550 Cucsa.257570 Cucsa.257630 Cucsa.257640 Cucsa.257660 Cucsa.257680 Cucsa.257910 Cucsa.257920 Cucsa.258170 Cucsa.258490 Cucsa.258710 Cucsa.258880 Cucsa.258910 Cucsa.259010 Cucsa.259030 Cucsa.259560 Cucsa.260140 Cucsa.260250 Cucsa.260450 Cucsa.260950 Cucsa.261630 Cucsa.263180 Cucsa.264750
Cucsa.265590 Cucsa.265610 Cucsa.265690 Cucsa.265880 Cucsa.266020 Cucsa.266030 Cucsa.266070 Cucsa.266190 Cucsa.266260 Cucsa.267110 Cucsa.268920 Cucsa.271290 Cucsa.271460 Cucsa.271560 Cucsa.271580 Cucsa.271870 Cucsa.272280 Cucsa.272300 Cucsa.272310 Cucsa.272370 Cucsa.272430 Cucsa.273100 Cucsa.273320 Cucsa.273410 Cucsa.273700
Cucsa.273720 Cucsa.274330 Cucsa.274430 Cucsa.274730 Cucsa.274760 Cucsa.275350 Cucsa.275410 Cucsa.275450 Cucsa.275610 Cucsa.275700 Cucsa.275830 Cucsa.277160 Cucsa.277170 Cucsa.277220 Cucsa.277230 Cucsa.277590 Cucsa.277720 Cucsa.278490 Cucsa.280250 Cucsa.280350 Cucsa.280390 Cucsa.280410 Cucsa.280700 Cucsa.280870 Cucsa.281030
Cucsa.281130 Cucsa.281210 Cucsa.282020 Cucsa.282070 Cucsa.282100 Cucsa.282130 Cucsa.282850 Cucsa.282910 Cucsa.283080 Cucsa.283250 Cucsa.283310 Cucsa.283360 Cucsa.283870 Cucsa.284700 Cucsa.284870 Cucsa.284980 Cucsa.285030 Cucsa.285120 Cucsa.285140 Cucsa.285390 Cucsa.285470 Cucsa.285490 Cucsa.285580 Cucsa.285730 Cucsa.285870
Cucsa.285910 Cucsa.286120 Cucsa.286220 Cucsa.286240 Cucsa.286540 Cucsa.287240 Cucsa.288770 Cucsa.288830 Cucsa.288860 Cucsa.288930 Cucsa.289020 Cucsa.289050 Cucsa.289070 Cucsa.289140 Cucsa.291300 Cucsa.291720 Cucsa.291900 Cucsa.292590 Cucsa.292630 Cucsa.292670 Cucsa.293990 Cucsa.296070 Cucsa.298410 Cucsa.299560 Cucsa.300510
Cucsa.300640 Cucsa.300680 Cucsa.300870 Cucsa.301830 Cucsa.301940 Cucsa.302020 Cucsa.302170 Cucsa.302350 Cucsa.302450 Cucsa.302460 Cucsa.302870 Cucsa.302970 Cucsa.303220 Cucsa.303250 Cucsa.303380 Cucsa.303680 Cucsa.304170 Cucsa.304280 Cucsa.306630 Cucsa.306790 Cucsa.307060 Cucsa.307100 Cucsa.307170 Cucsa.307210 Cucsa.307320
Cucsa.307350 Cucsa.307400 Cucsa.307450 Cucsa.307770 Cucsa.307900 Cucsa.308490 Cucsa.308740 Cucsa.308810 Cucsa.309000 Cucsa.310180 Cucsa.310190 Cucsa.310220 Cucsa.310230 Cucsa.310350 Cucsa.310360 Cucsa.310840 Cucsa.310900 Cucsa.311170 Cucsa.311380 Cucsa.311520 Cucsa.311610 Cucsa.312380 Cucsa.312500 Cucsa.312740 Cucsa.312780
Cucsa.312870 Cucsa.312960 Cucsa.312970 Cucsa.313000 Cucsa.313030 Cucsa.313080 Cucsa.313210 Cucsa.313280 Cucsa.313310 Cucsa.313520 Cucsa.313780 Cucsa.314050 Cucsa.316070 Cucsa.316090 Cucsa.316180 Cucsa.316800 Cucsa.317380 Cucsa.317620 Cucsa.317630 Cucsa.318590 Cucsa.318600 Cucsa.319430 Cucsa.319490 Cucsa.319830 Cucsa.320290
Cucsa.320300 Cucsa.320310 Cucsa.320400 Cucsa.320620 Cucsa.320770 Cucsa.320940 Cucsa.321000 Cucsa.321080 Cucsa.321430 Cucsa.321470 Cucsa.321490 Cucsa.321660 Cucsa.321850 Cucsa.321860 Cucsa.321910 Cucsa.321970 Cucsa.322070 Cucsa.322130 Cucsa.322250 Cucsa.322490 Cucsa.322500 Cucsa.322790 Cucsa.322820 Cucsa.322850 Cucsa.322970
Cucsa.323040 Cucsa.323050 Cucsa.323100 Cucsa.323110 Cucsa.323130 Cucsa.323140 Cucsa.323180 Cucsa.325800 Cucsa.325810 Cucsa.325920 Cucsa.325940 Cucsa.326630 Cucsa.327620 Cucsa.327670 Cucsa.327920 Cucsa.328190 Cucsa.330290 Cucsa.330520 Cucsa.332040 Cucsa.332390 Cucsa.332450 Cucsa.332570 Cucsa.333940 Cucsa.334290 Cucsa.334580
Cucsa.334660 Cucsa.336990 Cucsa.337080 Cucsa.337100 Cucsa.337510 Cucsa.337550 Cucsa.337560 Cucsa.337780 Cucsa.337810 Cucsa.337900 Cucsa.338050 Cucsa.338440 Cucsa.338620 Cucsa.338740 Cucsa.338750 Cucsa.338950 Cucsa.339080 Cucsa.339560 Cucsa.339600 Cucsa.339610 Cucsa.339630 Cucsa.339840 Cucsa.339920 Cucsa.339980 Cucsa.340050
Cucsa.340300 Cucsa.340360 Cucsa.340430 Cucsa.340610 Cucsa.340780 Cucsa.340880 Cucsa.340930 Cucsa.340960 Cucsa.341240 Cucsa.341270 Cucsa.341280 Cucsa.341350 Cucsa.341450 Cucsa.341590 Cucsa.341640 Cucsa.341700 Cucsa.341790 Cucsa.341930 Cucsa.342060 Cucsa.342130 Cucsa.342350 Cucsa.342360 Cucsa.342440 Cucsa.342580 Cucsa.342610
Cucsa.342730 Cucsa.342900 Cucsa.343160 Cucsa.343250 Cucsa.345880 Cucsa.345920 Cucsa.348570 Cucsa.348720 Cucsa.348850 Cucsa.348880 Cucsa.348960 Cucsa.349030 Cucsa.349330 Cucsa.349370 Cucsa.349380 Cucsa.349390 Cucsa.349790 Cucsa.349820 Cucsa.349850 Cucsa.350590 Cucsa.350680 Cucsa.351000 Cucsa.351260 Cucsa.352070 Cucsa.352180
Cucsa.352190 Cucsa.352450 Cucsa.352540 Cucsa.352580 Cucsa.352890 Cucsa.353050 Cucsa.353130 Cucsa.353150 Cucsa.353730 Cucsa.355670 Cucsa.355760 Cucsa.355770 Cucsa.356030 Cucsa.356090 Cucsa.356230 Cucsa.356290 Cucsa.356620 Cucsa.356820 Cucsa.356830 Cucsa.356970 Cucsa.357310 Cucsa.357460 Cucsa.357530 Cucsa.357630 Cucsa.358960
Cucsa.359210 Cucsa.359230 Cucsa.359290 Cucsa.359490 Cucsa.359720 Cucsa.359810 Cucsa.359870 Cucsa.359980 Cucsa.360150 Cucsa.360210 Cucsa.360410 Cucsa.360450 Cucsa.360480 Cucsa.360510 Cucsa.360580 Cucsa.360740 Cucsa.360950 Cucsa.360980 Cucsa.361400 Cucsa.362370 Cucsa.362450 Cucsa.362540 Cucsa.362670 Cucsa.362790 Cucsa.362910
Cucsa.362950 Cucsa.363170 Cucsa.363240 Cucsa.363760 Cucsa.363830 Cucsa.363950 Cucsa.364160 Cucsa.364190 Cucsa.364460 Cucsa.364500 Cucsa.364580 Cucsa.365250 Cucsa.365330 Cucsa.365360 Cucsa.365400 Cucsa.365440 Cucsa.365470 Cucsa.365510 Cucsa.365610 Cucsa.365720 Cucsa.365770 Cucsa.365840 Cucsa.365850 Cucsa.365960 Cucsa.366490
Cucsa.366750 Cucsa.367040 Cucsa.367260 Cucsa.367290 Cucsa.368520 Cucsa.368690 Cucsa.369210 Cucsa.370360 Cucsa.370450 Cucsa.370480 Cucsa.372150 Cucsa.372800 Cucsa.373370 Cucsa.373400 Cucsa.373440.1 Cucsa.373490 Cucsa.374310 Cucsa.374360 Cucsa.374680 Cucsa.374690 Cucsa.375170 Cucsa.375310 Cucsa.375430 Cucsa.377640 Cucsa.377740
Cucsa.377790 Cucsa.377810 Cucsa.377830 Cucsa.378630 Cucsa.378710 Cucsa.378780 Cucsa.378920 Cucsa.379610 Cucsa.379680 Cucsa.379730 Cucsa.379760 Cucsa.379780 Cucsa.379800 Cucsa.379810 Cucsa.379910 Cucsa.381760 Cucsa.381860 Cucsa.381890 Cucsa.381900 Cucsa.382150 Cucsa.383410 Cucsa.383550 Cucsa.384990 Cucsa.385000 Cucsa.385420
Cucsa.385510 Cucsa.385540 Cucsa.385660 Cucsa.386130 Cucsa.386600 Cucsa.386630 Cucsa.386750 Cucsa.386840 Cucsa.386850 Cucsa.387690 Cucsa.387840 Cucsa.387900 Cucsa.388170 Cucsa.388360 Cucsa.388480 Cucsa.388500 Cucsa.390840 Cucsa.391570 Cucsa.391930 Cucsa.391960 Cucsa.392020 Cucsa.392040 Cucsa.392070 Cucsa.393880 Cucsa.393910
Cucsa.393930 Cucsa.394130 Cucsa.394370 Cucsa.394510 Cucsa.394620 Cucsa.394720 Cucsa.394780 Cucsa.395050 Cucsa.395070 Cucsa.395080 Cucsa.395310 Cucsa.395500 Cucsa.395570 Cucsa.395900 Cucsa.395920 Cucsa.395990 Cucsa.397330 Cucsa.397790 Cucsa.397900 Cucsa.397980 Cucsa.398160 Cucsa.398280 Cucsa.398770

Regulon: Cucsa.198560 targets
